Photosynthesis > photophosphorylation > photosystem II > LHC-II complex > component LHCb4
Solanum lycopersicum, MapMan bin assignment (PLAZA 5.0)

Identifier: 1.1.1.1.2
Parent bin: Photosynthesis > photophosphorylation > photosystem II > LHC-II complex

Genes assigned to this bin (1):
- LOC101249002 (chlorophyll a-b binding protein CP29.1, chloroplastic)
